Path2Models BMID000000140638: Aminobenzoate degradation
Organism: Nematostella vectensis
1 reaction and 2 genes.
The model assigns no subsystems; reactions are grouped by the KEGG pathway of their KEGG reaction, so a group may be only a fragment of its pathway. Arrows are two-way because the pipeline did not curate directions.

1. (S)-3-Hydroxybutanoyl-CoA hydro-lyase, EC 4.2.1.-, 4.2.1.116, 4.2.1.17, 4.2.1.55
   H2O + crotonoyl-CoA(4-) <-> (S)-3-hydroxybutanoyl-CoA(4-)  (intracellular)
   Genes: NEMVE_v1g108550 or NEMVE_v1g195800
   KEGG R03026

Genes: NEMVE_v1g108550, NEMVE_v1g195800